# Dioxin degradation - Mycolicibacterium mageritense
KEGG pathway mmat00621
Organism: Mycolicibacterium mageritense (Prokaryotes > Bacteria > Actinomycetota > Mycolicibacterium)
The steps and any description are KEGG's general ones. This genome's genes are matched to them by orthology.
Class: Metabolism > Xenobiotics biodegradation and metabolism

Reactions:
- 4-Hydroxy-2-oxopentanoate => Pyruvate + Acetaldehyde. Acetaldehyde + Pyruvate <=> 4-Hydroxy-2-oxopentanoate (R00750, EC 4.1.3.39). Catalysed by 4-hydroxy 2-oxovalerate aldolase: bphI-2 (MMAGJ_34850), mhpE (MMAGJ_45410).
- Acetaldehyde => Acetyl-CoA. Acetaldehyde + CoA + NAD+ <=> Acetyl-CoA + NADH + H+ (R00228, EC 1.2.1.10). Catalysed by acetaldehyde dehydrogenase: mhpF_1 (MMAGJ_34840), mhpF_2 (MMAGJ_45400).
